MapMan bin: Coenzyme metabolism > molybdenum cofactor biosynthesis > modification
Species: Durio zibethinus
Database: MapMan bin assignment (PLAZA 5.0)
Identifier: 7.1.4
Parent bin: Coenzyme metabolism > molybdenum cofactor biosynthesis
Child terms with annotated genes: Coenzyme metabolism > molybdenum cofactor biosynthesis > modification > molybdopterin sulfurase (ABA3) (2)

Coenzyme metabolism > molybdenum cofactor biosynthesis > modification > molybdopterin sulfurase (ABA3) (2):
- Duzib213G0844
- Duzib268G1426
